A KEGG organism pathway
Organism: Massilia varians (Prokaryotes > Bacteria > Betaproteobacteria > Massilia)
Derived from the reference map by orthology, which does not show that the pathway is active here.

Reactions
- 2,5-Dioxopentanoate => 2-Oxoglutarate. 2,5-Dioxopentanoate + NADP+ + H2O <=> 2-Oxoglutarate + NADPH + H+ (R00264, EC 1.2.1.26). Catalysed by 2,5-dioxopentanoate dehydrogenase: MasN3_29370, MasN3_46660.
- L-Alanine <=> D-Alanine (R00401, EC 5.1.1.1). Catalysed by alanine racemase: MasN3_12510, alr (MasN3_21390).
- D-Alanine => D-Alanyl-D-alanine. ATP + 2 D-Alanine <=> ADP + Orthophosphate + D-Alanyl-D-alanine (R01150, EC 6.3.2.4). Catalysed by D-alanine-D-alanine ligase: ddlB (MasN3_12410).
- D-Glutamate => UDP-N-acetylmuramoyl-L-alanyl-D-glutamate. ATP + UDP-N-acetylmuramoyl-L-alanine + D-Glutamate <=> ADP + Orthophosphate + UDP-N-acetylmuramoyl-L-alanyl-D-glutamate (R02783, EC 6.3.2.9). Catalysed by UDP-N-acetylmuramoylalanine--D-glutamate ligase: murD (MasN3_12370).
- L-Glutamate <=> D-Glutamate (R00260, EC 5.1.1.3). Catalysed by glutamate racemase: murI (MasN3_14270).
- D-Phenylalanine => Phenylpyruvate. D-Phenylalanine + H2O + Quinone <=> Phenylpyruvate + Ammonia + Hydroquinone (R01374, EC 1.4.5.1). Catalysed by D-amino-acid dehydrogenase: dadA2 (MasN3_01670), dadA (MasN3_12520).
- LL-2,6-Diaminoheptanedioate <=> meso-2,6-Diaminoheptanedioate (R02735, EC 5.1.1.7). Catalysed by diaminopimelate epimerase: dapF (MasN3_04990).
- meso-2,6-Diaminoheptanedioate => L-Lysine. meso-2,6-Diaminoheptanedioate <=> L-Lysine + CO2 (R00451, EC 4.1.1.20). Catalysed by diaminopimelate decarboxylase: MasN3_03720, lysA (MasN3_06910).

This pathway is D-Amino acid metabolism - Massilia varians.
KEGG pathway mvar00470
Class: Metabolism > Metabolism of other amino acids
